CDP-diacylglycerol biosynthesis in Moraxella caviae

Class: Phospholipid metabolism. Proteins placed by automatic annotation (unreviewed entries).

Sub-pathway: CDP-diacylglycerol from sn-glycerol 3-phosphate
Step 1 of 3: glycerol-3-phosphate 1-O-acyltransferase (EC 2.3.1.15). Genes: B0181_02710 (A0A1T0A7M3)
  sn-glycerol 3-phosphate + an acyl-CoA = a 1-acyl-sn-glycero-3-phosphate + CoA [RHEA:15325]
Step 3 of 3: phosphatidate cytidylyltransferase (EC 2.7.7.41). Genes: B0181_05865 (A0A1T0A2H9)
  a 1,2-diacyl-sn-glycero-3-phosphate + CTP + H(+) = a CDP-1,2-diacyl-sn-glycerol + diphosphate [RHEA:16229]
